Toll-like receptor signaling pathway - Calliphora vicina (urban bluebottle blowfly)
KEGG pathway cvj04620
Organism: Calliphora vicina (urban bluebottle blowfly) (Eukaryotes > Animals > Insects > Diptera)
Projected from a reference pathway through KEGG orthologs, so not all of it need apply to this organism.
Only part of this genome's gene assignments is listed here.
Class: Organismal Systems > Immune system

Specific families of pattern recognition receptors are responsible for detecting microbial pathogens and generating innate immune responses. Toll-like receptors (TLRs) are membrane-bound receptors identified as homologs of Toll in Drosophila. Mammalian TLRs are expressed on innate immune cells, such as macrophages and dendritic cells, and respond to the membrane components of Gram-positive or Gram-negative bacteria. Pathogen recognition by TLRs provokes rapid activation of innate immunity by inducing production of proinflammatory cytokines and upregulation of costimulatory molecules. TLR signaling pathways are separated into two groups: a MyD88-dependent pathway that leads to the production of proinflammatory cytokines with quick activation of NF-{kappa}B and MAPK, and a MyD88-independent pathway associated with the induction of IFN-beta and IFN-inducible genes, and maturation of dendritic cells with slow activation of NF-{kappa}B and MAPK.

## Interactions and regulation (reference wiring, genes placed by orthology)
- Key: -> activation, -| inhibition, => induced expression, =| repressed expression, --- binding, -+- dissociation, ..> indirect effect, -/- lost interaction, ... state change.
- RhoL group (RhoL, Rac1, Rac2, Mtl) -> Pi3K92E/Pi3K21B
- Pi3K92E/Pi3K21B -> Akt (indirect effect)
- Akt -> Rel (indirect effect)
- Myd88/135948814 [MYD88] -> Fadd; the complex of pll + tub
- the complex of pll + tub -> Traf6
- Traf6 -> Tak1
- Tak1 -> IKKbeta; lic; Mkk4/135959214 [MAP2K7] (phosphorylation)
- IKKbeta phosphorylates cact
- cact -| Rel
- Mkk4/135959214 [MAP2K7] phosphorylates bsk/135953745 [JNK]
- bsk/135953745 [JNK] phosphorylates Jra
- lic phosphorylates p38b/p38a
- p38b/p38a -> Jra
- Myd88/135948814 [MYD88] -> Traf6
- IKKbeta -> Rel
- Traf6 -> Tak1
- Dsor1 phosphorylates rl
- rl -> Jra
- Myd88/135948814 [MYD88] -> pll
- tub --- Traf6
- tub -> pll (phosphorylation)

## Genes
- Pi3K92E (135963501): phosphatidylinositol-4,5-bisphosphate 3-kinase catalytic subunit alpha/beta/delta [K00922; EC 2.7.1.153]
- Fadd (135954209): FAS-associated death domain protein [K02373]
- Rel (135954764): nuclear factor NF-kappa-B p105 subunit [K02580]
- Pi3K21B (135952324): phosphoinositide-3-kinase regulatory subunit alpha/beta/delta [K02649]
- Traf6 (135957820): TNF receptor-associated factor 6 [K03175; EC 2.3.2.27]
- Dsor1 (135956615): mitogen-activated protein kinase kinase 1 [K04368; EC 2.7.12.2]
- rl (135950019): mitogen-activated protein kinase 1/3 [K04371; EC 2.7.11.24]
- RhoL (135948804): Ras-related C3 botulinum toxin substrate 1 [K04392]
- Rac1 (135953219): Ras-related C3 botulinum toxin substrate 1 [K04392]
- Rac2 (135954488): Ras-related C3 botulinum toxin substrate 1 [K04392]
- Mtl (135963853): Ras-related C3 botulinum toxin substrate 1 [K04392]
- Tak1 (135957164): mitogen-activated protein kinase kinase kinase 7 [K04427; EC 2.7.11.25]
- Mkk4 (135949136): mitogen-activated protein kinase kinase 4 [K04430; EC 2.7.12.2]
- 135959214: mitogen-activated protein kinase kinase 7 [K04431; EC 2.7.12.2]
- lic (135957415): mitogen-activated protein kinase kinase 3 [K04432; EC 2.7.12.2]
- bsk (135950151): mitogen-activated protein kinase 8/9/10 (c-Jun N-terminal kinase) [K04440; EC 2.7.11.24]
- 135953745: mitogen-activated protein kinase 8/9/10 (c-Jun N-terminal kinase) [K04440; EC 2.7.11.24]
- p38b (135950936): p38 MAP kinase [K04441; EC 2.7.11.24]
- p38a (135963449): p38 MAP kinase [K04441; EC 2.7.11.24]
- Jra (135960822): transcription factor AP-1 [K04448]
- Akt (135949194): RAC serine/threonine-protein kinase [K04456; EC 2.7.11.1]
- 135948814: myeloid differentiation primary response protein MyD88 [K04729]
- Myd88 (135960205): myeloid differentiation primary response protein MyD88 [K04729]
- pll (135961145): interleukin-1 receptor-associated kinase 1 [K04730; EC 2.7.11.1]
- tub (135963332): interleukin-1 receptor-associated kinase 4 [K04733; EC 2.7.11.1]
- cact (135949904): NF-kappa-B inhibitor alpha [K04734]
- 135951952: toll-interacting protein [K05402]
- IKKepsilon (135949871): TANK-binding kinase 1 [K05410; EC 2.7.11.10]
- IKKbeta (135958920): inhibitor of nuclear factor kappa-B kinase subunit beta [K07209; EC 2.7.11.10]
